Carbohydrate-active enzymes of one genome, by CAZy family (locus or protein name [GenBank protein]).
Glycoside Hydrolases (GH) in 35 proteins; GlycosylTransferases (GT) in 24 proteins; Polysaccharide Lyases (PL) in 1 proteins; Carbohydrate Esterases (CE) in 3 proteins; Auxiliary Activitys (AA) in 2 proteins; Carbohydrate-Binding Modules (CBM) in 16 proteins

GH1
  N4267_06760 [UWY94408.1]
GH2
  N4267_02720 [UWY93661.1]
GH3
  N4267_10650 (NagZ) [UWY92687.1]
GH9
  N4267_11015 [UWY92756.1]
GH13
  N4267_09605 (TreC) [UWY92494.1]
  N4267_18505 [UWY94928.1]
  N4267_15760 [UWY95422.1]
GH18+CBM5
  N4267_08830 [UWY94487.1]
  N4267_14755 [UWY95234.1]
GH19+CBM5
  N4267_10270 [UWY92619.1]
GH20
  N4267_03665 [UWY93826.1]
  N4267_11025 [UWY92758.1]
  N4267_03255 [UWY93763.1]
GH23
  N4267_10615 (SltY) [UWY92680.1]
  N4267_09805 (MltF) [UWY94495.1]
  N4267_11695 (MltC) [UWY92882.1]
GH23+CBM50+CBM50+CBM50
  N4267_03165 [UWY93746.1]
GH32
  N4267_16955 [UWY94641.1]
GH36
  N4267_06060 [UWY94275.1]
GH73
  N4267_03380 (FlgJ) [UWY93788.1]
GH77
  N4267_14695 (MalQ) [UWY95223.1]
GH94
  N4267_11030 [UWY92759.1]
GH102
  N4267_02810 (MltA) [UWY93679.1]
GH103
  N4267_04590 [UWY94005.1]
GH108
  N4267_18800 [UWY94981.1]
GH186
  N4267_07845 [UWY92168.1]
GHnc
  N4267_05270 [UWY94133.1]
  N4267_15770 [UWY95424.1]
  N4267_07240 [UWY92055.1]
  N4267_04315 (MltG) [UWY93951.1]
  N4267_09420 (RlpA) [UWY92462.1]
GT1
  N4267_02000 [UWY93528.1]
GT2
  N4267_07850 (MdoH) [UWY94478.1]
  N4267_12970 [UWY93087.1]
GT4
  N4267_09550 (VpsD) [UWY92488.1]
  N4267_12835 [UWY93061.1]
  N4267_12800 [UWY93054.1]
  N4267_09525 (VpsI) [UWY92483.1]
  N4267_12810 [UWY93056.1]
GT4+CE4
  N4267_12905 [UWY93075.1]
GT5
  N4267_05885 (GlgA) [UWY94240.1]
GT9
  N4267_12965 [UWY93086.1]
  N4267_12925 (WaaF) [UWY93078.1]
  N4267_12975 [UWY93088.1]
GT19
  N4267_03115 (LpxB) [UWY93736.1]
GT25
  N4267_12920 [UWY93077.1]
GT26
  N4267_09515 (VpsK) [UWY92481.1]
GT28
  N4267_02410 (MurG) [UWY93604.1]
GT30
  N4267_12935 (WaaA) [UWY93080.1]
GT32
  N4267_12930 [UWY93079.1]
GT35
  N4267_14690 [UWY95222.1]
GT51
  N4267_01275 [UWY93399.1]
  N4267_11080 (MrcB) [UWY92768.1]
GT119
  N4267_02405 (FtsW) [UWY93603.1]
  N4267_09415 (MrdB) [UWY92461.1]
PLnc
  N4267_09505 [UWY92479.1]
CE9
  N4267_09210 (NagA) [UWY92420.1]
CE11
  N4267_02435 (LpxC) [UWY93609.1]
AA10+CBM5
  N4267_15255 [UWY95325.1]
AA10+CBM73
  N4267_18335 (GbpA) [UWY94900.1]
CBM5+GH18
  N4267_17795 [UWY94799.1]
CBM41+CBM41+CBM48+GH13
  N4267_00985 (PulA) [UWY93341.1]
CBM48+GH13
  N4267_14700 (GlgB) [UWY95224.1]
  N4267_14255 (GlgX) [UWY95138.1]
CBM50
  N4267_11415 (NlpD) [UWY92827.1]
  N4267_14880 [UWY95257.1]
  N4267_00170 [UWY93201.1]
  N4267_14965 (ShyA) [UWY95273.1]
CBM50+CBM50+CBM50
  N4267_12310 [UWY92976.1]

The entry described above is Vibrio cholerae PNUSAV001140.